Path2Models BMID000000141058: Glycine, serine and threonine metabolism
Organism: Burkholderia glumae (strain BGR1)
46 reactions and 96 genes.
The model assigns no subsystems; reactions are grouped by the KEGG pathway of their KEGG reaction, so a group may be only a fragment of its pathway. Arrows are two-way because the pipeline did not curate directions.

reaction | equation | compartment | EC | gene rule | PMID
L-serine hydro-lyase (adding homocysteine; L-cystathionine-forming) | H2O + L-cystathionine dizwitterion <=> homocysteine zwitterion + L-serine | intracellular | 4.2.1.22 | bglu_1g23070 or MetaCyc_GJI5_911_MONOMER or MetaCyc_GJI5_2347_MONOMER | -
Trimethylaminoacetate:L-homosysteine S-methyltransferase | homocysteine zwitterion + betaine <=> N,N-dimethylglycine zwitterion + L-methionine zwitterion | intracellular | 2.1.1.5 | bglu_1g08430 or bglu_1g32280 or bglu_1g32290 or bglu_2g04930 | -
O-phospho-L-serine phosphohydrolase | H2O + O-phospho-L-serine <=> L-serine + phosphate | intracellular | 3.1.3.2, 3.1.3.26, 3.1.3.3, 3.1.3.8 | bglu_1g15960 or MetaCyc_GJI5_1631_MONOMER | -
5,10-Methylenetetrahydrofolate:glycine hydroxymethyltransferase | (6R)-5,10-methylenetetrahydrofolate + H2O + glycine <=> L-serine + (6S)-5,6,7,8-tetrahydrofolate | intracellular | 2.1.2.1 | bglu_1g06780 or bglu_1g01030 or MetaCyc_GJI5_3820_MONOMER or MetaCyc_GJI5_5648_MONOMER or MetaCyc_GJI5_697_MONOMER | -
L-serine ammonia-lyase | NH4(+) + pyruvate <=> L-serine | intracellular | 4.2.1.13, 4.3.1.15, 4.3.1.17, 4.3.1.19 | bglu_1g00990 or bglu_2g04980 or bglu_1g13290 or bglu_1g30870 or bglu_2g05550 or bglu_2g15050 or MetaCyc_GJI5_3997_MONOMER or MetaCyc_GJI5_99_MONOMER | -
CDP-diacylglycerol:L-serine 3-phosphatidyltransferase | H(+) + CMP + 3-sn-phosphatidyl-L-serine <=> a CDP-diacylglycerol + L-serine | intracellular | 2.7.8.8 | bglu_1g26040 or MetaCyc_GJI5_2653_MONOMER | -
L-serine hydro-lyase [adding 1-C-(indol-3-yl)glycerol 3-phosphate; L-tryptophan and glyceraldehyde-3-phosphate-forming] | H2O + D-glyceraldehyde 3-phosphate + L-tryptophan zwitterion <=> L-serine + (1S,2R)-1-C-(indol-3-yl)glycerol 3-phosphate(2-) | intracellular | 4.2.1.20 | bglu_2g08420 or bglu_2g08440 or MetaCyc_GJI5_4341_MONOMER | -
L-serine hydro-lyase (adding hydrogen sulfide, L-cysteine-forming) | H2O + L-cysteine zwitterion <=> H(+) + L-serine + hydrogen sulfide | intracellular | 4.2.1.22, 4.4.1.1 | bglu_1g23070 | -
L-Serine:glyoxylate aminotransferase | L-serine + glyoxylate <=> glycine + 3-hydroxypyruvate | intracellular | 2.6.1.45 | bglu_1g06780 | -
L-Allothreonine acetaldehyde-lyase | glycine + acetaldehyde <=> L-allothreonine zwitterion | intracellular | 4.1.2.48, 4.1.2.49, 4.1.2.5 | bglu_2g08310 or bglu_2g21450 | -
sarcosine:oxygen oxidoreductase (demethylating) | H2O + sarcosine + dioxygen <=> hydrogen peroxide + glycine + formaldehyde | intracellular | 1.5.3.1 | bglu_2g04990 or bglu_2g05000 or bglu_2g05010 or bglu_2g05020 or MetaCyc_GJI5_3998_MONOMER or MetaCyc_GJI5_3999_MONOMER or MetaCyc_GJI5_4000_MONOMER or MetaCyc_GJI5_4001_MONOMER | -
sarcosine:electron-transfer flavoprotein oxidoreductase (demethylating) | H2O + Electron-transferring flavoprotein + sarcosine <=> a reduced electron-transfer flavoprotein + glycine + formaldehyde | intracellular | 1.5.8.3 | bglu_2g04990 or bglu_2g05000 or bglu_2g05010 or bglu_2g05020 | -
L-threonine acetaldehyde-lyase (glycine-forming) | glycine + acetaldehyde <=> L-threonine zwitterion | intracellular | 4.1.2.48, 4.1.2.5 | bglu_2g08310 or bglu_2g21450 or MetaCyc_GJI5_5648_MONOMER | -
L-threonine ammonia-lyase (2-oxobutanoate-forming) | NH4(+) + 2-oxobutanoate <=> L-threonine zwitterion | intracellular | 4.3.1.19 | bglu_1g13290 or bglu_1g30870 or bglu_2g05550 or bglu_2g15050 or MetaCyc_GJI5_4054_MONOMER or MetaCyc_GJI5_5006_MONOMER or MetaCyc_GJI5_3137_MONOMER | -
O-phospho-L-homoserine phosphate-lyase (adding water;L-threonine-forming) | O-phosphonato-L-homoserine(2-) + H2O <=> L-threonine zwitterion + phosphate | intracellular | 4.2.3.1, 4.2.99.2 | bglu_1g14160 or MetaCyc_GJI5_1452_MONOMER | -
L-threonine:NAD+ oxidoreductase | 2 H(+) + NADH(2-) + L-2-amino-3-oxobutanoate <=> L-threonine zwitterion + NAD(+) | intracellular | 1.1.1.103 | bglu_2g00100 or MetaCyc_GJI5_3504_MONOMER or MetaCyc_GJI5_4079_MONOMER | -
p-cumic alcohol:NAD+ oxidoreductase | H2O + betaine aldehyde + NAD(+) <=> 2 H(+) + NADH(2-) + betaine | intracellular | 1.2.1.3, 1.2.1.8 | bglu_2g05630 or bglu_2g07610 or MetaCyc_GJI5_3578_MONOMER or MetaCyc_GJI5_4062_MONOMER or MetaCyc_GJI5_4260_MONOMER or MetaCyc_GJI5_4446_MONOMER or MetaCyc_GJI5_5399_MONOMER | -
p-Cumic alcohol:NADP+ oxidoreductase | H2O + betaine aldehyde + NADP(+) <=> 2 H(+) + betaine + NADPH | intracellular | 1.2.1.8 | bglu_2g05630 or bglu_2g07610 | -
3-Phospho-D-glycerate:NAD+ 2-oxidoreductase | H(+) + NADH(2-) + 3-phospho-hydroxypyruvate <=> 3-phospho-D-glycerate + NAD(+) | intracellular | 1.1.1.95 | bglu_1g34150 or MetaCyc_GJI5_1660_MONOMER | -
2-Phospho-D-glycerate 2,3-phosphomutase | 3-phospho-D-glycerate <=> 2-phospho-D-glycerate | intracellular | 5.4.2.1, 5.4.2.4 | bglu_1g05750 or bglu_1g25710 or bglu_1g31790 or MetaCyc_GJI5_5179_MONOMER or MetaCyc_GJI5_5457_MONOMER or MetaCyc_GJI5_592_MONOMER or MetaCyc_GJI5_2619_MONOMER or MetaCyc_GJI5_3230_MONOMER | -
ATP:(R)-glycerate 2-phosphotransferase | H(+) + 2-phospho-D-glycerate + ADP <=> D-glycerate + ATP | intracellular | 2.7.1.165, 2.7.1.31 | MetaCyc_GJI5_1382_MONOMER | -
ATP:(R)-glycerate 3-phosphotransferase | H(+) + 3-phospho-D-glycerate + ADP <=> D-glycerate + ATP | intracellular | 2.7.1.31 | bglu_1g13480 or MetaCyc_GJI5_1382_MONOMER | -
D-Glycerate:NAD+ 2-oxidoreductase | H(+) + NADH(2-) + 3-hydroxypyruvate <=> D-glycerate + NAD(+) | intracellular | 1.1.1.26, 1.1.1.29, 1.1.1.79, 1.1.1.81 | bglu_1g32580 or bglu_2g10310 | -
D-Glycerate:NADP+ 2-oxidoreductase | H(+) + 3-hydroxypyruvate + NADPH <=> D-glycerate + NADP(+) | intracellular | 1.1.1.79, 1.1.1.81, 1.1.1.92 | bglu_1g32580 or bglu_2g10310 | -
L-Aspartate-4-semialdehyde:NADP+ oxidoreductase (phosphorylating) | H(+) + 4-phosphonato-L-aspartic acid(2-) + NADPH <=> L-aspartate 4-semialdehyde + NADP(+) + phosphate | intracellular | 1.2.1.11 | bglu_2g08380 or MetaCyc_GJI5_4337_MONOMER | -
L-Homoserine:NAD+ oxidoreductase | H(+) + NADH(2-) + L-aspartate 4-semialdehyde <=> L-homoserine zwitterion + NAD(+) | intracellular | 1.1.1.3 | bglu_1g14150 or bglu_2g03030 | -
ATP:L-homoserine O-phosphotransferase | H(+) + O-phosphonato-L-homoserine(2-) + ADP <=> ATP + L-homoserine zwitterion | intracellular | 2.7.1.39 | bglu_2g16180 or MetaCyc_GJI5_5119_MONOMER | -
L-homoserine:NADP+ oxidoreductase | H(+) + L-aspartate 4-semialdehyde + NADPH <=> L-homoserine zwitterion + NADP(+) | intracellular | 1.1.1.3 | bglu_1g14150 or bglu_2g03030 or MetaCyc_GJI5_3795_MONOMER or MetaCyc_GJI5_1451_MONOMER | -
R08558 | H(+) + betaine aldehyde + NADPH <=> NADP(+) + choline | intracellular | 1.1.1.-, 1.1.1.1 | bglu_1g00570 or bglu_2g05620 | -
choline,reduced-ferredoxin:oxygen oxidoreductase | 2 H(+) + 2 reduced ferredoxin + dioxygen + choline <=> 2 oxidized ferredoxin + 2 H2O + betaine aldehyde | intracellular | 1.14.15.7 | bglu_2g15970 | -
choline:acceptor 1-oxidoreductase | choline + an oxidized electron acceptor <=> AH2 + betaine aldehyde | intracellular | 1.1.99.1 | bglu_1g00570 or bglu_2g05620 or MetaCyc_GJI5_4061_MONOMER | -
R08557 | H(+) + NADH(2-) + betaine aldehyde <=> NAD(+) + choline | intracellular | 1.1.1.-, 1.1.1.1, 1.1.99.1 | bglu_1g00570 or bglu_2g05620 or MetaCyc_GJI5_4061_MONOMER | -
dihydrolipoylprotein:NAD+ oxidoreductase | H(+) + NADH(2-) + lipoylprotein <=> dihydrolipoylprotein + NAD(+) | intracellular | 1.8.1.4 | bglu_1g19920 or bglu_1g24790 or bglu_2g02670 | -
S-aminomethyldihydrolipoylprotein:(6S)-tetrahydrofolate aminomethyltransferase (ammonia-forming) | NH4(+) + dihydrolipoylprotein + (6R)-5,10-methylenetetrahydrofolate <=> (6S)-5,6,7,8-tetrahydrofolate + S(8)-aminomethyldihydrolipoylprotein | intracellular | 2.1.2.10 | bglu_1g01030 or bglu_1g06780 | -
glycine:lipoylprotein oxidoreductase (decarboxylating and acceptor-aminomethylating) | CO(2) + S(8)-aminomethyldihydrolipoylprotein <=> glycine + lipoylprotein | intracellular | 1.4.4.2 | bglu_1g01010 | -
glycine:oxygen oxidoreductase (deaminating) | H2O + glycine + dioxygen <=> NH4(+) + hydrogen peroxide + glyoxylate | intracellular | 1.4.3.19, 1.4.3.3 | bglu_2p0550 or MetaCyc_GJI5_4263_MONOMER or MetaCyc_GJI5_4545_MONOMER | -
Glycine:ferricytochrome-c oxidoreductase (deaminating) | H2O + 2 ferricytochrome c + glycine <=> 2 H(+) + NH4(+) + 2 ferrocytochrome c + glyoxylate | intracellular | 1.4.2.1 | bglu_2p0550 | -
Glycine:2-oxoglutarate aminotransferase | 2-oxoglutarate + glycine <=> glyoxylate + L-glutamate | intracellular | 2.6.1.4, 2.6.1.44 | bglu_2p0550 | -
3-Phosphoserine:2-oxoglutarate aminotransferase | 2-oxoglutarate + O-phospho-L-serine <=> 3-phospho-hydroxypyruvate + L-glutamate | intracellular | 2.6.1.52 | bglu_1g08750 or MetaCyc_GJI5_898_MONOMER | -
L-2,4-diaminobutyrate:2-oxoglutarate 4-aminotransferase | 2-oxoglutarate + L-2,4-diazaniumylbutyrate <=> L-aspartate 4-semialdehyde + L-glutamate | intracellular | 2.6.1.-, 2.6.1.76 | MetaCyc_GJI5_4650_MONOMER | -
D-serine ammonia-lyase | NH4(+) + pyruvate <=> D-serine zwitterion | intracellular | 4.3.1.18 | bglu_1g30920 or MetaCyc_GJI5_3142_MONOMER | -
aminoacetone:oxygen oxidoreductase(deaminating) | NH4(+) + hydrogen peroxide + methylglyoxal <=> ammonioacetone + H2O + dioxygen | intracellular | 1.4.3.21, 1.4.3.4 | - | -
L-cystathionine cysteine-lyase (deaminating; 2-oxobutanoate-forming) | H2O + L-cystathionine dizwitterion <=> NH4(+) + 2-oxobutanoate + L-cysteine zwitterion | intracellular | 4.4.1.1 | MetaCyc_GJI5_911_MONOMER | -
Acetyl-CoA:glycine C-acetyltransferase | H(+) + CoA + L-2-amino-3-oxobutanoate <=> acetyl-CoA(4-) + glycine | intracellular | 2.3.1.29, 2.3.1.37 | bglu_2g00090 or MetaCyc_GJI5_3503_MONOMER or MetaCyc_GJI5_685_MONOMER | -
L-Serine:pyruvate aminotransferase | pyruvate + L-serine <=> L-alanine zwitterion + 3-hydroxypyruvate | intracellular | 2.6.1.51 | MetaCyc_GJI5_716_MONOMER | -
ATP:L-aspartate 4-phosphotransferase | ATP + L-aspartate(1-) <=> 4-phosphonato-L-aspartic acid(2-) + ADP | intracellular | 2.7.2.4 | bglu_1g23580 or MetaCyc_GJI5_2399_MONOMER | -

Genes: bglu_1g05750, bglu_1g25710, bglu_1g31790, MetaCyc_GJI5_5179_MONOMER, MetaCyc_GJI5_5457_MONOMER, MetaCyc_GJI5_592_MONOMER, MetaCyc_GJI5_2619_MONOMER, MetaCyc_GJI5_3230_MONOMER, bglu_2g15970, bglu_1g00570, bglu_2g05620, MetaCyc_GJI5_4061_MONOMER, bglu_2g05630, bglu_2g07610, MetaCyc_GJI5_3578_MONOMER, MetaCyc_GJI5_4062_MONOMER, MetaCyc_GJI5_4260_MONOMER, MetaCyc_GJI5_4446_MONOMER, MetaCyc_GJI5_5399_MONOMER, bglu_1g13480, MetaCyc_GJI5_1382_MONOMER, bglu_1g34150, MetaCyc_GJI5_1660_MONOMER, bglu_1g23070, MetaCyc_GJI5_911_MONOMER, MetaCyc_GJI5_2347_MONOMER, bglu_2g08310, bglu_2g21450, bglu_1g23580, MetaCyc_GJI5_2399_MONOMER, bglu_1g08750, MetaCyc_GJI5_898_MONOMER, bglu_2g04990, bglu_2g05000, bglu_2g05010, bglu_2g05020, MetaCyc_GJI5_3998_MONOMER, MetaCyc_GJI5_3999_MONOMER, MetaCyc_GJI5_4000_MONOMER, MetaCyc_GJI5_4001_MONOMER, bglu_1g15960, MetaCyc_GJI5_1631_MONOMER, bglu_1g06780, bglu_1g01030, MetaCyc_GJI5_3820_MONOMER, MetaCyc_GJI5_5648_MONOMER, MetaCyc_GJI5_697_MONOMER, bglu_1g13290, bglu_1g30870, bglu_2g05550, bglu_2g15050, MetaCyc_GJI5_4054_MONOMER, MetaCyc_GJI5_5006_MONOMER, MetaCyc_GJI5_3137_MONOMER, bglu_2p0550, MetaCyc_GJI5_4263_MONOMER, MetaCyc_GJI5_4545_MONOMER, bglu_1g14160, MetaCyc_GJI5_1452_MONOMER, bglu_2g00100, MetaCyc_GJI5_3504_MONOMER, MetaCyc_GJI5_4079_MONOMER, bglu_2g00090, MetaCyc_GJI5_3503_MONOMER, MetaCyc_GJI5_685_MONOMER, bglu_2g08380, MetaCyc_GJI5_4337_MONOMER, bglu_1g00990, bglu_2g04980, MetaCyc_GJI5_3997_MONOMER, MetaCyc_GJI5_99_MONOMER, bglu_2g16180, MetaCyc_GJI5_5119_MONOMER, bglu_1g01010, bglu_1g14150, bglu_2g03030, MetaCyc_GJI5_3795_MONOMER, MetaCyc_GJI5_1451_MONOMER, bglu_1g30920, MetaCyc_GJI5_3142_MONOMER, bglu_1g32580, bglu_2g10310, bglu_1g19920, bglu_1g24790, bglu_2g02670, bglu_1g26040, MetaCyc_GJI5_2653_MONOMER, bglu_2g08420, bglu_2g08440, MetaCyc_GJI5_4341_MONOMER, bglu_1g08430, bglu_1g32280, bglu_1g32290, bglu_2g04930, MetaCyc_GJI5_716_MONOMER, MetaCyc_GJI5_4650_MONOMER